Pathway: Galactose metabolism - Rissa tridactyla (black-legged kittiwake)
KEGG pathway rtd00052
Organism: Rissa tridactyla (black-legged kittiwake) (Eukaryotes > Animals > Birds > other Neoaves)
Derived from the reference map by orthology, which does not show that the pathway is active here.
Class: Metabolism > Carbohydrate metabolism

Galactose degradation, Leloir pathway, galactose => alpha-D-glucose-1P (module M00632, complete in this genome)
(1) D-Galactose <=> alpha-D-Galactose (R10619, EC 5.1.3.3). Catalysed by aldose 1-epimerase: GALM (128907040).
(2) alpha-D-Galactose => alpha-D-Galactose 1-phosphate. ATP + alpha-D-Galactose <=> ADP + alpha-D-Galactose 1-phosphate (R01092, EC 2.7.1.6). Catalysed by galactokinase: GALK1 (128918143).
(3) alpha-D-Galactose 1-phosphate + UDP-glucose <=> UDP-alpha-D-galactose + D-Glucose 1-phosphate. UDP-glucose + alpha-D-Galactose 1-phosphate <=> D-Glucose 1-phosphate + UDP-alpha-D-galactose (R00955, EC 2.7.7.12). Catalysed by UDPglucose--hexose-1-phosphate uridylyltransferase: GALT (128903045).
(4) UDP-alpha-D-galactose <=> UDP-glucose. UDP-glucose <=> UDP-alpha-D-galactose (R00291, EC 5.1.3.2). Catalysed by UDP-glucose 4-epimerase: GALE (128918873).

Further reactions
* D-Galactose <=> Galactitol. D-Galactose + NADH + H+ <=> Galactitol + NAD+ (R01093, EC 1.1.1.21). Catalysed by aldehyde reductase: 128907529, 128908482, 128908485, 128908490.
* D-Tagatose 6-phosphate <=> D-Tagatose 1,6-bisphosphate. D-Tagatose 6-phosphate + ATP <=> D-Tagatose 1,6-bisphosphate + ADP (R03236, EC 2.7.1.11). Catalysed by 6-phosphofructokinase 1: PFKM (128901309), PFKP (128905705), PFKL (128911759).
* D-Tagatose 6-phosphate <=> D-Tagatose 1,6-bisphosphate. CTP + D-Tagatose 6-phosphate <=> CDP + D-Tagatose 1,6-bisphosphate (R03237, EC 2.7.1.11). Catalysed by 6-phosphofructokinase 1: PFKM, PFKP, PFKL.
* D-Tagatose 6-phosphate <=> D-Tagatose 1,6-bisphosphate. UTP + D-Tagatose 6-phosphate <=> UDP + D-Tagatose 1,6-bisphosphate (R03238, EC 2.7.1.11). Catalysed by 6-phosphofructokinase 1: PFKM, PFKP, PFKL.
* D-Tagatose 6-phosphate <=> D-Tagatose 1,6-bisphosphate. ITP + D-Tagatose 6-phosphate <=> IDP + D-Tagatose 1,6-bisphosphate (R03239, EC 2.7.1.11). Catalysed by 6-phosphofructokinase 1: PFKM, PFKP, PFKL.
* D-Galactose <=> Galactitol. D-Galactose + NADPH + H+ <=> Galactitol + NADP+ (R01095, EC 1.1.1.21). Catalysed by aldehyde reductase: 128907529, 128908482, 128908485, 128908490.
* UDP-alpha-D-galactose => Lactose. UDP-alpha-D-galactose + D-Glucose <=> UDP + Lactose (R00503, EC 2.4.1.22). Catalysed by beta-1,4-galactosyltransferase 1: B4GALT1 (128902483); beta-1,4-galactosyltransferase 2: ATP6V0B (128913540).
* Lactose => alpha-D-Glucose + D-Galactose. Lactose + H2O <=> alpha-D-Glucose + D-Galactose (R01678, EC 3.2.1.108, 3.2.1.23). Catalysed by lactase-phlorizin hydrolase: LCT (128912463); beta-galactosidase: GLB1 (128905389).
* alpha-D-Glucose <=> alpha-D-Glucose 6-phosphate. ATP + alpha-D-Glucose <=> ADP + alpha-D-Glucose 6-phosphate (R01786, EC 2.7.1.1, 2.7.1.2). Catalysed by hexokinase: HK3 (128916318), 128910809, 128910810, HK2 (128900112); glucokinase: GCK (128919625).
* alpha-D-Glucose 6-phosphate <=> alpha-D-Glucose. alpha-D-Glucose 6-phosphate + H2O <=> alpha-D-Glucose + Orthophosphate (R01788, EC 3.1.3.9). Catalysed by glucose-6-phosphatase: G6PC1 (128919197), G6PC3 (128919215), G6PC2 (128912490).
* alpha-D-Galactosyl-(1->3)-1D-myo-inositol <=> D-Galactose + myo-Inositol. alpha-D-Galactosyl-(1->3)-1D-myo-inositol + H2O <=> myo-Inositol + D-Galactose (R01194, EC 3.2.1.22). Catalysed by alpha-galactosidase: GLA (128914723).
* Raffinose => Sucrose. Raffinose + H2O <=> D-Galactose + Sucrose (R01103, EC 3.2.1.22). Catalysed by alpha-galactosidase: GLA.
* Sucrose => D-Glucose + D-Fructose. Sucrose + H2O <=> D-Fructose + D-Glucose (R00801, EC 3.2.1.20). Catalysed by alpha-glucosidase: 128909853; maltase-glucoamylase: SI (128911229); lysosomal alpha-glucosidase: 128913768, GAA (128917750); neutral alpha-glucosidase C: GANC (128908871).
* Melibiose => D-Galactose + D-Glucose. Melibiose + H2O <=> D-Galactose + D-Glucose (R01101, EC 3.2.1.22). Catalysed by alpha-galactosidase: GLA.
* Stachyose => D-Galactose + Raffinose. Stachyose + H2O <=> Raffinose + D-Galactose (R03634, EC 3.2.1.22). Catalysed by alpha-galactosidase: GLA.
* D-Gal alpha 1->6D-Gal alpha 1->6D-Glucose => Melibiose + D-Galactose. D-Gal alpha 1->6D-Gal alpha 1->6D-Glucose + H2O <=> D-Galactose + Melibiose (R05549, EC 3.2.1.22). Catalysed by alpha-galactosidase: GLA.
* D-Glucose 1-phosphate <=> UDP-glucose. UTP + D-Glucose 1-phosphate <=> Diphosphate + UDP-glucose (R00289, EC 2.7.7.9). Catalysed by UTP--glucose-1-phosphate uridylyltransferase: UGP2 (128906707).
* D-Glucose 1-phosphate <=> alpha-D-Glucose 6-phosphate (R00959, EC 5.4.2.2). Catalysed by phosphoglucomutase: PGM1 (128913612); phosphoglucomutase / phosphopentomutase: PGM2 (128910741).
* 3-beta-D-Galactosyl-sn-glycerol <=> Glycerol + D-Galactose. 3-beta-D-Galactosyl-sn-glycerol + H2O <=> D-Galactose + Glycerol (R01104, EC 3.2.1.22). Catalysed by alpha-galactosidase: GLA.
* Epimelibiose <=> D-Mannose + D-Galactose. Epimelibiose + H2O <=> D-Mannose + D-Galactose (R01329, EC 3.2.1.22). Catalysed by alpha-galactosidase: GLA.
* Melibiitol <=> D-Sorbitol + D-Galactose. Melibiitol + H2O <=> D-Sorbitol + D-Galactose (R02926, EC 3.2.1.22). Catalysed by alpha-galactosidase: GLA.

Compounds on the reference map, across all species
UDP-glucose; D-Glucose; UDP-alpha-D-galactose; D-Fructose 6-phosphate; Sucrose; D-Fructose; D-Glucose 1-phosphate; Glycerone phosphate; Glycerol; D-Glyceraldehyde 3-phosphate; D-Galactose; myo-Inositol; D-Mannose; Lactose; alpha-D-Glucose; alpha-D-Galactose 1-phosphate; Raffinose; D-Glyceraldehyde; alpha-D-Glucose 6-phosphate; D-Sorbitol; D-Tagatose; D-Galactonate; alpha-D-Galactose; D-Tagatose 6-phosphate; D-Galactose 6-phosphate; N-Acetyl-D-galactosamine; 2-Dehydro-3-deoxy-D-galactonate; alpha-D-Galactosyl-(1->3)-1D-myo-inositol; 2-Dehydro-3-deoxy-6-phospho-D-galactonate; Stachyose; Galactitol; D-Galactosamine; D-Galactono-1,5-lactone; D-Galactono-1,4-lactone; UDP-alpha-D-galactofuranose; D-Tagatose 1,6-bisphosphate; Lactose 6'-phosphate; Melibiitol; Epimelibiose; 3-beta-D-Galactosyl-sn-glycerol; Melibiose; D-Gal alpha 1->6D-Gal alpha 1->6D-Glucose; Galactan; Galactitol 1-phosphate; N-Acetyl-D-galactosamine 6-phosphate; D-Galactosamine 6-phosphate

Modules complete in this genome
* Galactose degradation, Leloir pathway, galactose => alpha-D-glucose-1P (M00632)
* UDP-Gal biosynthesis, Gal => UDP-Gal (M00554)

Related pathways
* Glycolysis / Gluconeogenesis; Pentose phosphate pathway; Pentose and glucuronate interconversions; Fructose and mannose metabolism; Amino sugar and nucleotide sugar metabolism
